UMP biosynthesis via salvage pathway in Devosia soli

Class: Pyrimidine metabolism. Proteins placed by automatic annotation (unreviewed entries).

Sub-pathway: UMP from uracil
Step 1 of 1: uracil phosphoribosyltransferase (EC 2.4.2.9). Genes: upp (GGR20_003529, A0A7W6NDK8)
  UMP + diphosphate = 5-phospho-alpha-D-ribose 1-diphosphate + uracil [RHEA:13017]
